Clusters of the STRING functional association network
Organism: Monodelphis domestica
Each line gives the genes, then the name.

PI4K2B, INPP4A, PIK3C2B, PIP5K1B, PI4K2A, SH3TC2, SBF1, PIP4P2, SYNJ2, INPPL1, SBF2, MTMR6, INPP5F, SNX33, MTMR9, PIP4K2A, SACM1L, PIP4K2B, PLCD4, EMILIN1, CDIPT, PIKFYVE, F7FF42_MONDO, PIP5K1A, PI4KB, MTMR8, SNX18, GSN, MTMR12, DIPK2A, OCRL, VAC14, INPP5B, SCIN, WDR91, PIP4P1, PIK3C2A, MTMR2, INPP5D, MTMR1, LOC100015202, SYNJ1, INPP4B, MTM1, MTMR3, FIG4, WDR81, MTMR14, ENSMODP00000056122, PLCH1, PI4KA, MTMR4 -> Inositol phosphate metabolism, and Regulation of phosphatidylinositol dephosphorylation
PI4K2B, INPP4A, PIK3C2B, PIP5K1B, PI4K2A, SH3TC2, SBF1, PIP4P2, SYNJ2, INPPL1, SBF2, MTMR6, INPP5F, SNX33, PIP4K2A, SACM1L, PIP4K2B, PLCD4, CDIPT, PIKFYVE, PIP5K1A, PI4KB, SNX18, GSN, MTMR12, DIPK2A, OCRL, VAC14, INPP5B, SCIN, WDR91, PIP4P1, PIK3C2A, MTMR2, INPP5D, MTMR1, LOC100015202, SYNJ1, INPP4B, MTM1, MTMR3, FIG4, WDR81, MTMR14, PLCH1, PI4KA, MTMR4 -> Inositol phosphate metabolism, and Phosphatidylinositol 4,5-bisphosphate 4-phosphatase
PI4K2B, INPP4A, PIK3C2B, PIP5K1B, PI4K2A, PIP4P2, SYNJ2, INPPL1, MTMR6, INPP5F, SNX33, PIP4K2A, SACM1L, PIP4K2B, PLCD4, CDIPT, PIP5K1A, PI4KB, SNX18, GSN, OCRL, INPP5B, SCIN, PIP4P1, PIK3C2A, INPP5D, LOC100015202, SYNJ1, INPP4B, MTMR3, MTMR14, PLCH1, PI4KA, MTMR4 -> Inositol phosphate metabolism, and Phosphatidylinositol 4,5-bisphosphate 4-phosphatase
PI4K2B, PIP5K1B, PI4K2A, PIP4P2, SYNJ2, MTMR6, INPP5F, PIP4K2A, SACM1L, PIP4K2B, PLCD4, CDIPT, PIP5K1A, PI4KB, GSN, INPP5B, SCIN, PIP4P1, MTMR3, MTMR14, PLCH1, PI4KA, MTMR4 -> Inositol phosphate metabolism
PI4K2B, PI4K2A, MTMR6, INPP5F, SACM1L, CDIPT, PI4KB, INPP5B, MTMR14, PI4KA -> 1-phosphatidylinositol 4-kinase activity, and phosphatidylinositol-4-phosphate phosphatase activity
PI4K2B, PI4K2A, CDIPT, PI4KB, PI4KA -> 1-phosphatidylinositol 4-kinase activity
GET3, UBL4A, F7GKA8_MONDO, SGTB, BAG6, ENSMODP00000042958, GET1, GET4, SGTA, CAMLG -> ER membrane insertion complex, and GET complex
PIP5K1B, PIP4K2A, PIP4K2B, PLCD4, PIP5K1A -> Phosphatidylinositol phosphate kinases
UBL4A, F7GKA8_MONDO, BAG6, GET4, SGTA -> ER membrane insertion complex
INPP4A, PIK3C2B, SNX33, SNX18, OCRL, PIK3C2A, SYNJ1, INPP4B -> Synthesis of IP2, IP, and Ins in the cytosol, and Sorting nexin 9 family
SH3TC2, SBF1, SBF2, PIKFYVE, MTMR12, DIPK2A, VAC14, WDR91, MTMR2, MTMR1, MTM1, FIG4, WDR81 -> Synthesis of PIPs at the late endosome membrane, and Myotubularin-like, phosphatase domain
SH3TC2, SBF1, SBF2, MTMR2, MTMR1 -> phosphatidylinositol-3,5-bisphosphate 3-phosphatase activity, and SBF1/SBF2 domain
PIKFYVE, DIPK2A, VAC14, WDR91, FIG4, WDR81 -> Mixed, incl. phosphatidylinositol-3,5-bisphosphate 5-phosphatase activity, and Vacuolar 14 Fab1-binding region
MTMR9, EMILIN1, F7FF42_MONDO, MTMR8, ENSMODP00000056122 -> Regulation of phosphatidylinositol dephosphorylation, and Negative regulation of collagen fibril organization
ITPK1, BPNT1, TTF2, ITPKB, IMPA1, IMPAD1, REC114, INPP1, IP6K1, IP6K3, IPMK, IPPK, MINPP1, LOC100024961, IMPA2, IP6K2, INPP5J, PAPSS2, PPIP5K2, INPP5K, PPIP5K1, PAPSS1, ITPKC -> Inositol phosphate metabolic process, and ATP-sulfurylase
ITPK1, ITPKB, IP6K1, IP6K3, IPMK, IPPK, MINPP1, IP6K2, INPP5J, PPIP5K2, INPP5K, PPIP5K1, ITPKC -> Inositol hexakisphosphate kinase activity, and Inositol phosphorylation
ITPK1, IPMK, MINPP1, INPP5J, INPP5K -> Inositol tetrakisphosphate kinase activity, and Inositol tetrakisphosphate phosphatase activity
IP6K1, IP6K3, IP6K2, PPIP5K2, PPIP5K1 -> Inositol hexakisphosphate 5-kinase activity
BPNT1, TTF2, IMPA1, IMPAD1, REC114, INPP1, LOC100024961, IMPA2, PAPSS2, PAPSS1 -> Inositol monophosphatase-like, and ATP-sulfurylase
BPNT1, IMPAD1, LOC100024961, PAPSS2, PAPSS1 -> 3(2),5-bisphosphate nucleotidase activity, and ATP-sulfurylase
ATG4C, F6VKC1_MONDO, MAP1LC3A, ATG4D, WDR45B, ATG14, F7C403_MONDO, ATG4B, ULK3, RB1CC1, ATG16L1, ULK2, PIK3R4, ATG2B, BECN1, NBR1, GSAP, NRBF2, MAP1A, ATG3, F6PFV0_MONDO, ULK1, WIPI1, F7GFS3_MONDO, ATG13, ATG10, F6VUA1_MONDO, WIPI2, F7BG00_MONDO, K7E1Z3_MONDO, ENSMODP00000041439, ENSMODP00000043247, ENSMODP00000044005, ATG12, ENSMODP00000045008, MAP1LC3C, PIK3C3, SQSTM1, AMBRA1, ATG9B, WDR45, ENSMODP00000050651, RUBCN, ATG7, TECPR2, FUNDC1, UVRAG, ATG9A, EPG5, GABARAPL2, PDIK1L, ENSMODP00000055978, TMEM208, CALCOCO2, ATG5, ATG4A, ILRUN -> Phagophore assembly site, and Autophagy
ATG4C, F6VKC1_MONDO, MAP1LC3A, ATG4D, ATG14, F7C403_MONDO, ATG4B, ULK3, RB1CC1, ATG16L1, ULK2, PIK3R4, ATG2B, BECN1, NBR1, NRBF2, MAP1A, ATG3, F6PFV0_MONDO, ULK1, WIPI1, ATG13, ATG10, F6VUA1_MONDO, WIPI2, K7E1Z3_MONDO, ENSMODP00000041439, ENSMODP00000043247, ENSMODP00000044005, ATG12, ENSMODP00000045008, MAP1LC3C, PIK3C3, SQSTM1, AMBRA1, ATG9B, RUBCN, ATG7, FUNDC1, UVRAG, ATG9A, GABARAPL2, PDIK1L, ENSMODP00000055978, TMEM208, CALCOCO2, ATG5, ATG4A -> Phagophore assembly site, and Autophagy
ATG4C, F6VKC1_MONDO, MAP1LC3A, ATG4D, ATG14, F7C403_MONDO, ATG4B, ULK3, RB1CC1, ATG16L1, ULK2, PIK3R4, ATG2B, BECN1, NBR1, NRBF2, MAP1A, ATG3, F6PFV0_MONDO, ULK1, WIPI1, ATG13, ATG10, F6VUA1_MONDO, WIPI2, ENSMODP00000041439, ENSMODP00000044005, ATG12, ENSMODP00000045008, MAP1LC3C, PIK3C3, SQSTM1, AMBRA1, RUBCN, ATG7, FUNDC1, UVRAG, GABARAPL2, PDIK1L, ENSMODP00000055978, CALCOCO2, ATG5, ATG4A -> Autophagy - other, and Phagophore assembly site
ATG4D, ATG14, F7C403_MONDO, ATG4B, ULK3, RB1CC1, ATG16L1, ULK2, PIK3R4, ATG2B, BECN1, NBR1, NRBF2, ATG3, F6PFV0_MONDO, ULK1, WIPI1, ATG13, ATG10, F6VUA1_MONDO, WIPI2, ENSMODP00000041439, ENSMODP00000044005, ATG12, PIK3C3, SQSTM1, AMBRA1, RUBCN, ATG7, UVRAG, GABARAPL2, PDIK1L, ENSMODP00000055978, ATG5, ATG4A -> Autophagy - other, and Phagophore assembly site
ATG14, F7C403_MONDO, ATG4B, ULK3, RB1CC1, ATG16L1, ULK2, PIK3R4, BECN1, NBR1, NRBF2, ATG3, F6PFV0_MONDO, ULK1, ATG13, ATG10, F6VUA1_MONDO, ENSMODP00000041439, ENSMODP00000044005, ATG12, PIK3C3, SQSTM1, AMBRA1, RUBCN, ATG7, UVRAG, GABARAPL2, ENSMODP00000055978, ATG5, ATG4A -> Autophagy - other, and Phagophore assembly site
F7C403_MONDO, ATG4B, ULK3, ATG16L1, NBR1, ATG3, F6PFV0_MONDO, ATG10, F6VUA1_MONDO, ENSMODP00000041439, ENSMODP00000044005, ATG12, SQSTM1, ATG7, GABARAPL2, ATG5, ATG4A -> Autophagy, and Autophagy-related protein 16
ATG4B, ATG16L1, NBR1, ATG3, ATG10, F6VUA1_MONDO, ATG12, ATG7, GABARAPL2, ATG5 -> Autophagy
ATG16L1, ATG3, ATG12, ATG7, ATG5 -> Atg12-Atg5-Atg16 complex, and Atg12 transferase activity
ATG14, RB1CC1, ULK2, PIK3R4, BECN1, NRBF2, ULK1, ATG13, PIK3C3, AMBRA1, RUBCN, UVRAG, ENSMODP00000055978 -> Phosphatidylinositol 3-kinase complex, class III, and Piecemeal microautophagy of the nucleus
ATG14, RB1CC1, ULK2, PIK3R4, NRBF2, ATG13, PIK3C3 -> Autophagy of peroxisome, and Piecemeal microautophagy of the nucleus
MAP1LC3A, MAP1A, MAP1LC3C, FUNDC1, CALCOCO2 -> Autophagy protein Atg8 ubiquitin-like, and FUN14 family
WDR45B, F7BG00_MONDO, WDR45, TECPR2, EPG5 -> Mixed, incl. Response to dsDNA, and Beta-propeller repeat TECPR
WDFY4, TBC1D12, PLEKHG7, WDFY3, SMPD5, WDFY2 -> Mixed, incl. Neurobeachin/BDCP, DUF4704 alpha solenoid region, and Polysaccharide transport
OMA1, FKBP8, SNCAIP, PGAM5, BCL2L13, USP30, F6TDG8_MONDO, K7E5X1_MONDO, MFN1, SNCG, MUL1, ENSMODP00000044266, ENSMODP00000044865, ENSMODP00000046880, MIEF2, MFF, ENSMODP00000050667, FUNDC2, MFN2, DNM1L, MARCHF5, OPA1, LOC100022725 -> Mixed, incl. Positive regulation of mitochondrial fission, and Regulation of Apoptosis
OMA1, SNCAIP, PGAM5, F6TDG8_MONDO, K7E5X1_MONDO, MFN1, SNCG, ENSMODP00000044266, ENSMODP00000044865, ENSMODP00000046880, MIEF2, MFF, ENSMODP00000050667, MFN2, DNM1L, MARCHF5, OPA1, LOC100022725 -> Mixed, incl. Positive regulation of mitochondrial fission, and Regulation of Apoptosis
OMA1, PGAM5, MFN1, ENSMODP00000044266, MIEF2, MFF, MFN2, DNM1L, MARCHF5, OPA1, LOC100022725 -> Mixed, incl. Regulation of Apoptosis, and Dynamin family protein polymerization involved in membrane fission
PGAM5, MIEF2, MFF, DNM1L, LOC100022725 -> Dynamin family protein polymerization involved in membrane fission, and Mff/Tango-11
KLHL1, KLHL21, MAP1B, IPP, SLC27A2, KBTBD8, ARL5A, RNF166, KEAP1, DNAL1, KLHL35, BBS1, TTC13, NFE2L2, BBS2, LOC100027066, LOC100027105, KLHL40, KLHL22, KLHL42, GAN, SLC27A3, KLHL17, BBS7, CYB561A3, KLHL8, KLHL4, RHOBTB2, LOC100027335, BBS9, KLHL25, BBIP1, LOC100024963, RHOBTB1, ENC1, KLHL15, KCTD17, KLHL41, KLHL20, PAM16, TTC8, ENSMODP00000049572, BBS4, ENSMODP00000053382, KLHL13, LOC100026959, KLHL28, KCTD5, BTBD17, LZTFL1, DAPK1 -> Mixed, incl. Cul3-RING ubiquitin ligase complex, and BBSome
SNCAIP, F6TDG8_MONDO, SNCG, ENSMODP00000046880, ENSMODP00000050667 -> Regulation of endosome organization, and Synuclein
KLHL1, KLHL21, SLC27A2, KBTBD8, ARL5A, RNF166, KEAP1, KLHL35, BBS1, TTC13, NFE2L2, BBS2, LOC100027066, LOC100027105, KLHL40, KLHL22, KLHL42, SLC27A3, KLHL17, BBS7, KLHL8, KLHL4, RHOBTB2, LOC100027335, BBS9, KLHL25, BBIP1, LOC100024963, RHOBTB1, ENC1, KLHL15, KCTD17, KLHL41, KLHL20, PAM16, TTC8, ENSMODP00000049572, BBS4, ENSMODP00000053382, KLHL13, LOC100026959, KLHL28, KCTD5, BTBD17, LZTFL1, DAPK1 -> Mixed, incl. Cul3-RING ubiquitin ligase complex, and BBSome
